A KEGG organism pathway
Organism: Methanosalsum zhilinae (Prokaryotes > Archaea > Methanobacteriota > Methanosalsum)
Genes are placed on KEGG's reference pathway by orthology. The organism may not use every step.

[Reaction sequence 1 (genes listed for only part of it)]
Step 1: Acetyl-CoA <=> Acetoacetyl-CoA. 2 Acetyl-CoA <=> CoA + Acetoacetyl-CoA (R00238, EC 2.3.1.9). Catalysed by acetyl-CoA C-acetyltransferase: Mzhil_1871.
Step 2: Acetoacetyl-CoA + Acetyl-CoA => (S)-3-Hydroxy-3-methylglutaryl-CoA. (S)-3-Hydroxy-3-methylglutaryl-CoA + CoA <=> Acetyl-CoA + H2O + Acetoacetyl-CoA (R01978, EC 2.3.3.10). Catalysed by hydroxymethylglutaryl-CoA synthase: Mzhil_1872.
Step 3: (S)-3-Hydroxy-3-methylglutaryl-CoA => (R)-Mevalonate. (R)-Mevalonate + CoA + 2 NADP+ <=> (S)-3-Hydroxy-3-methylglutaryl-CoA + 2 NADPH + 2 H+ (R02082, EC 1.1.1.34). Catalysed by hydroxymethylglutaryl-CoA reductase (NADPH): Mzhil_0722.
Step 4: (R)-Mevalonate => (R)-5-Phosphomevalonate. ATP + (R)-Mevalonate <=> ADP + (R)-5-Phosphomevalonate (R02245, EC 2.7.1.36). Catalysed by mevalonate kinase: Mzhil_1009.
Step 5: (R)-5-Phosphomevalonate => trans-Anhydromevalonate 5-phosphate. (R)-5-Phosphomevalonate <=> trans-Anhydromevalonate 5-phosphate + H2O (R12894, EC 4.2.1.182). Catalysed by phosphomecalonate degydratase small subunit: Mzhil_1539; phosphomecalonate degydratase large subunit: Mzhil_1540.
Step 6: trans-Anhydromevalonate 5-phosphate => Isopentenyl phosphate. trans-Anhydromevalonate 5-phosphate <=> Isopentenyl phosphate + CO2 (R12895, EC 4.1.1.126). Catalysed by flavin prenyltransferase: Mzhil_1837; anhydromevalonate phosphate decarboxylase: Mzhil_1541.
Step 7: From the product of step 3: (R)-Mevalonate => (R)-Mevalonate 3-phosphate. Reaction R10779. No gene is listed for this step.
Step 8: (R)-Mevalonate 3-phosphate => (R)-Mevalonate 3,5-bisphosphate. Reaction R10780. No gene is listed for this step.
Step 9: (R)-Mevalonate 3,5-bisphosphate => Isopentenyl phosphate. Reaction R10781. No gene is listed for this step.
Step 10: Isopentenyl phosphate => Isopentenyl diphosphate. ATP + Isopentenyl phosphate <=> ADP + Isopentenyl diphosphate (R10093, EC 2.7.4.26). Catalysed by isopentenyl phosphate kinase: Mzhil_1008.
Step 11: Isopentenyl diphosphate <=> Dimethylallyl diphosphate (R01123, EC 5.3.3.2). Catalysed by isopentenyl-diphosphate Delta-isomerase: Mzhil_1007.

[Reaction sequence 2]
Step 1: Dimethylallyl diphosphate + Isopentenyl diphosphate => Geranyl diphosphate. Dimethylallyl diphosphate + Isopentenyl diphosphate <=> Diphosphate + Geranyl diphosphate (R01658, EC 2.5.1.1). Catalysed by geranylgeranyl diphosphate synthase, type I: Mzhil_1005.
Step 2: Geranyl diphosphate + Isopentenyl diphosphate => trans,trans-Farnesyl diphosphate. Geranyl diphosphate + Isopentenyl diphosphate <=> Diphosphate + trans,trans-Farnesyl diphosphate (R02003, EC 2.5.1.10). Catalysed by geranylgeranyl diphosphate synthase, type I: Mzhil_1005.
Step 3: trans,trans-Farnesyl diphosphate + Isopentenyl diphosphate => Geranylgeranyl diphosphate. trans,trans-Farnesyl diphosphate + Isopentenyl diphosphate <=> Diphosphate + Geranylgeranyl diphosphate (R02061, EC 2.5.1.29). Catalysed by geranylgeranyl diphosphate synthase, type I: Mzhil_1005.

[Further reactions]
trans,trans-Farnesyl diphosphate => di-trans,poly-cis-Undecaprenyl diphosphate. trans,trans-Farnesyl diphosphate + 8 Isopentenyl diphosphate <=> di-trans,poly-cis-Undecaprenyl diphosphate + 8 Diphosphate (R06447, EC 2.5.1.31). Catalysed by undecaprenyl diphosphate synthase: Mzhil_0163.
trans,trans-Farnesyl diphosphate => all-trans-Octaprenyl diphosphate. trans,trans-Farnesyl diphosphate + 5 Isopentenyl diphosphate <=> all-trans-Octaprenyl diphosphate + 5 Diphosphate (R09248, EC 2.5.1.90). Catalysed by octaprenyl-diphosphate synthase: Mzhil_1487.
Geranylgeranyl diphosphate => tritrans,heptacis-Undecaprenyl diphosphate. Geranylgeranyl diphosphate + 7 Isopentenyl diphosphate <=> 7 Diphosphate + tritrans,heptacis-Undecaprenyl diphosphate (R09730, EC 2.5.1.89). Catalysed by tritrans,polycis-undecaprenyl-diphosphate synthase [geranylgeranyl-diphosphate specific]: Mzhil_1185.

Name of this pathway: Terpenoid backbone biosynthesis - Methanosalsum zhilinae
KEGG pathway mzh00900
Class: Metabolism > Metabolism of terpenoids and polyketides

[Modules complete in this genome]
C10-C20 isoprenoid biosynthesis, bacteria (M00364)
C10-C20 isoprenoid biosynthesis, archaea (M00365)
C5 isoprenoid biosynthesis, mevalonate pathway, archaea (M00849)
